Organism: Mus musculus (translated from human by orthology)
Evidence: text mining, prediction, high-throughput screens or automatic expansion of pathway diagrams; not curated as such by hand

Text-mined or predicted regulation:
1. Transcription factors without a cited paper, each regulates transcription of [this gene product]: Atf3, Brca1, Nfe2, Usf1 [ENCODE-proximal]; Cebpa, E2f1, Egr1, Esr1, Ets1, Fos, Foxa1, Foxp1, Gata3, Mitf, Spi1, Tal1, Tfap2c [PAZAR, DoRothEA confidence D]; Ctcf, Znf263 [ENCODE-proximal, PAZAR, DoRothEA confidence D]; Foxj2, Foxk2, Mnt [ReMap, DoRothEA confidence D]; Hnf4a [HOCOMOCO, PAZAR, DoRothEA confidence C]; Stat1 [JASPAR, PAZAR, DoRothEA confidence C]; Usf2 [ENCODE-proximal, HOCOMOCO, ReMap, DoRothEA confidence C]; Zbtb33 [HOCOMOCO, JASPAR, ReMap, DoRothEA confidence C]

Target: Nptn
Identifier: P97300
Protein name: Neuroplastin